MapMan bin: Photosynthesis > photophosphorylation > photosystem II > photosynthetic acclimation > non-photochemical quenching (NPQ) > qH-type antenna quenching
Species: Utricularia gibba
Database: MapMan bin assignment (PLAZA 5.0)
Identifier: 1.1.1.5.3.2
Parent bin: Photosynthesis > photophosphorylation > photosystem II > photosynthetic acclimation > non-photochemical quenching (NPQ)
Child terms with annotated genes: Photosynthesis > photophosphorylation > photosystem II > photosynthetic acclimation > non-photochemical quenching (NPQ) > qH-type antenna quenching > NPQ-regulatory lipocalin (LCNP) (1); Photosynthesis > photophosphorylation > photosystem II > photosynthetic acclimation > non-photochemical quenching (NPQ) > qH-type antenna quenching > NPQ-regulatory protein (SOQ1) (1); Photosynthesis > photophosphorylation > photosystem II > photosynthetic acclimation > non-photochemical quenching (NPQ) > qH-type antenna quenching > NPQ-regulatory protein (ROQH1) (1)

Photosynthesis > photophosphorylation > photosystem II > photosynthetic acclimation > non-photochemical quenching (NPQ) > qH-type antenna quenching > NPQ-regulatory lipocalin (LCNP) (1):
- unitig_62.g23277

Photosynthesis > photophosphorylation > photosystem II > photosynthetic acclimation > non-photochemical quenching (NPQ) > qH-type antenna quenching > NPQ-regulatory protein (SOQ1) (1):
unitig_746.g26883

Photosynthesis > photophosphorylation > photosystem II > photosynthetic acclimation > non-photochemical quenching (NPQ) > qH-type antenna quenching > NPQ-regulatory protein (ROQH1) (1):
- unitig_90.g27460
